Organism: Anser cygnoides. Proteins placed by automatic annotation (unreviewed entries).

Sub-pathway: selenocysteinyl-tRNA(Sec) from L-seryl-tRNA(Sec) (archaeal/eukaryal route)
Step 2 of 2: O-phospho-L-seryl-tRNA(Sec):L-selenocysteinyl-tRNA synthase (EC 2.9.1.2). Genes: SEPSECS (A0A8B9EEL7)
  O-phospho-L-seryl-tRNA(Sec) + selenophosphate + H2O = L-selenocysteinyl-tRNA(Sec) + 2 phosphate [RHEA:25041]

Pathway: selenocysteinyl-tRNA(Sec) biosynthesis (aminoacyl-trna biosynthesis) in Anser cygnoides.
